DUMP biosynthesis in Brevundimonas intermedia

Class: Pyrimidine metabolism. Proteins placed by automatic annotation (unreviewed entries).

Sub-pathway: dUMP from dCTP (dUTP route)
Step 2 of 2: dUTP diphosphatase (EC 3.6.1.23). Genes: dut (EGY25_06855, A0A4Y9RVG4)
  dUTP + H2O = dUMP + diphosphate + H(+) [RHEA:10248]
